Protein homeostasis > ubiquitin-proteasome system > 26S proteasome > 19S regulatory particle > non-ATPase components > regulatory component RPN1
Micromonas commoda, MapMan bin assignment (PLAZA 5.0)

Identifier: 19.2.5.2.2.1
Parent bin: Protein homeostasis > ubiquitin-proteasome system > 26S proteasome > 19S regulatory particle > non-ATPase components

Genes assigned to this bin (1):
- MCO09G281
